UMP biosynthesis via salvage pathway in Skermanella stibiiresistens SB22

Class: Pyrimidine metabolism. Proteins placed by automatic annotation (unreviewed entries).

Sub-pathway: UMP from uracil
Step 1 of 1: uracil phosphoribosyltransferase (EC 2.4.2.9). Genes: upp (N825_16680, W9GZ14)
  UMP + diphosphate = 5-phospho-alpha-D-ribose 1-diphosphate + uracil [RHEA:13017]
